Other types of O-glycan biosynthesis - Crocodylus porosus (Australian saltwater crocodile)
KEGG pathway cpoo00514
Organism: Crocodylus porosus (Australian saltwater crocodile) (Eukaryotes > Animals > Reptiles > Crocodylia)
The steps and any description are KEGG's general ones. This genome's genes are matched to them by orthology.
Class: Metabolism > Glycan biosynthesis and metabolism

[Reactions]
  UDP-alpha-D-galactose + Procollagen 5-hydroxy-L-lysine <=> UDP + 5-(D-Galactosyloxy)-L-lysine-procollagen (R03380, EC 2.4.1.50). Catalysed by collagen beta-1,O-galactosyltransferase: COLGALT1 (109324681), COLGALT2 (109307205).
  UDP-N-acetyl-D-galactosamine + [Protein]-L-serine <=> UDP + Tn antigen (R05907, EC 2.4.1.41). Catalysed by polypeptide N-acetylgalactosaminyltransferase: GALNT18 (109321179), GALNT16 (109321383), 109315963, GALNT3 (109322532), GALNT13 (109322552), GALNTL6 (109309750), GALNT7 (109309753), GALNT10 (109309866), GALNT5 (109323049), GALNT15 (109310429), GALNT17 (109317047), GALNT12 (109311175), GALNT9 (109312749), GALNT14 (109319071), GALNT2 (109319109), GALNT11 (109306791), GALNT1 (109313912).
  UDP-D-galactose + Tn antigen <=> UDP + Thomsen-Friedenreich antigen (R05908, EC 2.4.1.122). Catalysed by glycoprotein-N-acetylgalactosamine 3-beta-galactosyltransferase: C1GALT1 (109309104), 109324423; C1GALT1-specific chaperone 1: C1GALT1C1 (109313572).
  Dolichyl phosphate D-mannose + [Protein]-L-serine <=> Dolichyl phosphate + G13027 (R07620, EC 2.4.1.109). Catalysed by dolichyl-phosphate-mannose-protein mannosyltransferase: POMT2 (109321416), POMT1 (109313955).
  UDP-D-xylose + G13051 <=> UDP + G03532 (R09290, EC 2.4.2.42). Catalysed by UDP-D-xylose:beta-D-glucoside alpha-1,3-D-xylosyltransferase: GXYLT1 (109315583), GXYLT2 (109311168).
  GDP-L-fucose + [Protein]-L-serine <=> GDP + G13052 (R09295, EC 2.4.1.221). Catalysed by peptide-O-fucosyltransferase: POFUT2 (109322468), POFUT1 (109313092).
  UDP-N-acetyl-D-glucosamine + G13052 <=> UDP + G13053 (R09296, EC 2.4.1.222). Catalysed by fringe: LFNG (109314720), MFNG (109316646), RFNG (109324495).
  CMP-N-acetylneuraminate + G13054 <=> CMP + G05914 (R09297, EC 2.4.3.6). Catalysed by N-acetyllactosaminide alpha-2,3-sialyltransferase (sialyltransferase 6): ST3GAL3 (109307389).
  CMP-N-acetylneuraminate + G13054 <=> CMP + G10982 (R09298, EC 2.4.3.1). Catalysed by beta-galactoside alpha-2,6-sialyltransferase (sialyltransferase 2): ST6GAL2 (109306264).
  UDP-D-galactose + G13053 <=> UDP + G13054 (R09299, EC 2.4.1.-). Catalysed by beta-1,4-galactosyltransferase 1: B4GALT1 (109323453); beta-1,4-galactosyltransferase 2: B4GALT2 (109307391); beta-1,4-galactosyltransferase 3: B4GALT3 (109319253).
  UDP-N-acetyl-D-glucosamine + [Protein]-L-serine <=> UDP + G12573 (R09304, EC 2.4.1.255). Catalysed by protein O-GlcNAc transferase: OGT (109310957); EGF domain-specific O-GlcNAc transferase: EOGT (109311186).
  UDP-D-glucose + [Protein]-L-serine <=> UDP + G13051 (R09315, EC 2.4.1.376). Catalysed by EGF-domain serine glucosyl/xylosyltransferase: POGLUT1 (109324962).
  UDP-D-glucose + G13052 <=> UDP + G10981 (R09316, EC 2.4.1.-). Catalysed by UDP-glucose:O-linked fucose beta-1,3-glucosyltransferase: B3GLCT (109306607).
  UDP-D-xylose + G03532 <=> UDP + G10913 (R12637, EC 2.4.2.62). Catalysed by xylosyl alpha-1,3-xylosyltransferase: XXYLT1 (109308306).
